A KEGG organism pathway
Organism: Vagococcus coleopterorum (Prokaryotes > Bacteria > Bacilli > Vagococcus)
Genes are placed on KEGG's reference pathway by orthology. The organism may not use every step.
Only part of this genome's gene assignments is listed here.

Reactions
- Penicillin => 6-Aminopenicillanate. Penicillin + H2O <=> Carboxylate + 6-Aminopenicillanate (R02170, EC 3.5.1.11). Catalysed by penicillin V amidase: G7081_00485, G7081_03595, G7081_03635.

Name of this pathway: Penicillin and cephalosporin biosynthesis - Vagococcus coleopterorum
KEGG pathway vah00311
Class: Metabolism > Biosynthesis of other secondary metabolites
